Organism: Melaminivora alkalimesophila. Proteins placed by automatic annotation (unreviewed entries).

Member: preQ1 synthase (EC 1.7.1.13). Genes: queF (DFR36_105211, A0A317RAI3)
  7-aminomethyl-7-carbaguanine + 2 NADP(+) = 7-cyano-7-carbaguanine + 2 NADPH + 3 H(+) [RHEA:13409]
Member: tRNA-guanosine(34) preQ1 transglycosylase (EC 2.4.2.29). Genes: tgt (DFR36_10844, A0A317R8F6)
  7-aminomethyl-7-carbaguanine + guanosine(34) in tRNA = 7-aminomethyl-7-carbaguanosine(34) in tRNA + guanine [RHEA:24104]
Member: S-adenosylmethionine:tRNA ribosyltransferase-isomerase (EC 2.4.99.17). Genes: queA (DFR36_10679, A0A317R9U7)
  7-aminomethyl-7-carbaguanosine(34) in tRNA + S-adenosyl-L-methionine = epoxyqueuosine(34) in tRNA + adenine + L-methionine + 2 H(+) [RHEA:32155]
Member: epoxyqueuosine reductase (EC 1.17.99.6). Genes: queG (DFR36_101252, A0A317RFZ4)
  epoxyqueuosine(34) in tRNA + AH2 = queuosine(34) in tRNA + A + H2O [RHEA:32159]

Pathway: tRNA-queuosine biosynthesis (trna modification) in Melaminivora alkalimesophila.
